# Benzoate degradation - Jeongeupia sp. HS-3
KEGG pathway jes00362
Organism: Jeongeupia sp. HS-3 (Prokaryotes > Bacteria > Betaproteobacteria > Jeongeupia)
The steps and any description are KEGG's general ones. This genome's genes are matched to them by orthology.
Class: Metabolism > Xenobiotics biodegradation and metabolism

## Reactions
- Cyclohexane-1-carboxylate => trans-4-Hydroxycyclohexanecarboxylate. Cyclohexane-1-carboxylate + 2 Reduced ferredoxin + Oxygen + 2 H+ <=> trans-4-Hydroxycyclohexanecarboxylate + 2 Oxidized ferredoxin + H2O (R13327, EC 1.14.15.40). Catalysed by ferredoxin, 2Fe-2S: fdx (JHS3_01210).
- 3-Oxoadipyl-CoA => Succinyl-CoA + Acetyl-CoA. Succinyl-CoA + Acetyl-CoA <=> CoA + 3-Oxoadipyl-CoA (R00829, EC 2.3.1.16). Catalysed by acetyl-CoA acyltransferase: JHS3_12350.
- 2-Carboxy-2,5-dihydro-5-oxofuran-2-acetate <=> 2-Oxo-2,3-dihydrofuran-5-acetate. 2-Carboxy-2,5-dihydro-5-oxofuran-2-acetate <=> 2-Oxo-2,3-dihydrofuran-5-acetate + CO2 (R03470, EC 4.1.1.44). Catalysed by 4-carboxymuconolactone decarboxylase: JHS3_04790.
- 3-Hydroxypimeloyl-CoA => 3-Oxopimeloyl-CoA. 3-Hydroxypimeloyl-CoA + NAD+ <=> 3-Oxopimeloyl-CoA + NADH + H+ (R05305, EC 1.1.1.35). Catalysed by 3-hydroxyacyl-CoA dehydrogenase: fadB (JHS3_12360).
- 3-Oxopimeloyl-CoA => Glutaryl-CoA. 3-Oxopimeloyl-CoA + CoA <=> Glutaryl-CoA + Acetyl-CoA (R05586, EC 2.3.1.16). Catalysed by acetyl-CoA acyltransferase: JHS3_12350.
- Acetoacetyl-CoA => Acetyl-CoA. 2 Acetyl-CoA <=> CoA + Acetoacetyl-CoA (R00238, EC 2.3.1.16, 2.3.1.9). Catalysed by acetyl-CoA C-acetyltransferase: phbA (JHS3_12200); acetyl-CoA acyltransferase: JHS3_12350.
